superpathway of choline biosynthesis

Organism: Spirodela polyrhiza
Source: SpirodelaCyc enzyme list, placed on PMN pathways by enzyme name (computationally predicted pathway/genome database)

Steps:
[choline biosynthesis I]
1. H+ + L-serine => ethanolamine + CO2 (EC 4.1.1; RXN-5641)
   no enzyme is linked to this step in the database
2. ethanolamine + ATP => H+ + O-phosphoethanolamine + ADP (EC 2.7.1.82; ETHANOLAMINE-KINASE-RXN)
   enzyme: ethanolamine kinase, encoded by SPIPO21G0002900, SPIPO21G0003000, SPIPO21G0016000
3. S-adenosyl-L-methionine + O-phosphoethanolamine => H+ + S-adenosyl-L-homocysteine + N-methylethanolamine phosphate (EC 2.1.1.103; 2.1.1.103-RXN)
   enzyme: phosphoethanolamine N-methyltransferase, encoded by SPIPO16G0051400, SPIPO13G0038700, SPIPO8G0069500, SPIPO0G0082100
4. S-adenosyl-L-methionine + N-methylethanolamine phosphate => H+ + N-dimethylethanolamine phosphate + S-adenosyl-L-homocysteine (EC 2.1.1.103; RXN-5642)
   no enzyme is linked to this step in the database
5. S-adenosyl-L-methionine + N-dimethylethanolamine phosphate => H+ + phosphocholine + S-adenosyl-L-homocysteine (EC 2.1.1.103; RXN-5643)
   no enzyme is linked to this step in the database
6. phosphocholine + H2O => choline + phosphate (EC 3.1.3.75; RXN-5647; location: periplasm (sensu Gram-negative Bacteria))
   enzyme: phosphocholine phosphatase, encoded by SPIPO0G0111300, SPIPO21G0030300, SPIPO21G0030200
[choline biosynthesis III]
7. H+ + phosphocholine + CTP => CDP-choline + diphosphate (EC 2.7.7.15; 2.7.7.15-RXN)
   enzyme: CTP:phosphocholine cytidylyltransferase, encoded by SPIPO5G0070600, SPIPO13G0054600
8. a 1,2-diacyl-sn-glycerol + CDP-choline => a phosphatidylcholine + CMP + H+ (EC 2.7.8.2; RXN-5781)
   enzyme: diacylglycerol cholinephosphotransferase, encoded by SPIPO16G0036700, SPIPO1G0032500
9. a phosphatidylcholine + H2O => a phosphatidate + choline + H+ (EC 3.1.4.4; PHOSCHOL-RXN)
   enzyme: phosphatidylcholine cholineesterase, encoded by SPIPO0G0089800, SPIPO4G0071600, SPIPO5G0011100, SPIPO13G0035300, SPIPO3G0029600, SPIPO1G0071800, SPIPO1G0095200, SPIPO17G0027200
[choline biosynthesis II]
10. S-adenosyl-L-methionine + ethanolamine => H+ + N-monomethylethanolamine + S-adenosyl-L-homocysteine (EC 2.1.1; RXN-5761)
11. S-adenosyl-L-methionine + N-monomethylethanolamine => H+ + N-dimethylethanolamine + S-adenosyl-L-homocysteine (EC 2.1.1; RXN-5762)
12. S-adenosyl-L-methionine + N-dimethylethanolamine => H+ + choline + S-adenosyl-L-homocysteine (EC 2.1.1; RXN-5763)

Genes (22): SPIPO21G0002900, SPIPO21G0003000, SPIPO21G0016000, SPIPO16G0051400, SPIPO13G0038700, SPIPO8G0069500, SPIPO0G0082100, SPIPO0G0111300, SPIPO21G0030300, SPIPO21G0030200, SPIPO5G0070600, SPIPO13G0054600, SPIPO16G0036700, SPIPO1G0032500, SPIPO0G0089800, SPIPO4G0071600, SPIPO5G0011100, SPIPO13G0035300, SPIPO3G0029600, SPIPO1G0071800, SPIPO1G0095200, SPIPO17G0027200

Identifier: PWY-4762
Pathway class: Fatty Acid and Lipid Biosynthesis
Sub-pathways: choline biosynthesis III; choline biosynthesis I
Evidence in the reference record: curator inference

Summary (from the reference record of this pathway):
Summary from MetaCyc: Choline is a fundamental metabolite in plants because of its contribution to the synthesis of the membrane phospholipid phosphatidylcholine, which accounts for 40 to 60% of lipids in non-plastid plant membranes [PMID 12215503]. Choline is also a precursor for the formation of glycine betaine (glycine betaine biosynthesis III (plants)) in certain plants such as spinach, where this osmoprotectant is accumulated and confers also tolerance to salinity, drought, and other environmental stresses. In addition choline has been recognized as an essential nutrient for humans [PMID 11481443]. The choline biosynthetic pathway enables plants to decouple choline synthesis from lipid metabolism (Kennedy pathway - triacylglycerol biosynthesis) and provides them with the metabolic flexibility to adapt to environmental conditions where large and variable amounts of choline are beneficial for survival [PMID 11461929]. The first step in choline biosynthesis is the direct decarboxylation of serine to ethanolamine [PMID 11461929], which is catalyzed by a serine decarboxylase unique to plants [PMID 14634155]. Ethanolamine is widely recognized as the entrance compound to choline biosynthesis. The synthesis of choline from ethanolamine may take place at three parallel pathways, where three consecutive N-methylation steps are carried out either on free-bases, phospho-bases [PMID 10799484], phosphatidyl-bases [PMID 11481443] or a mixture of the latter. The biosynthesis of choline appears to be regulated by a feedback response of phosphocholine inhibiting its own synthesis by decreasing N-methyltransferase (PEAMT) activities involved in the pathway [PMID 10799484]. The activity of PEAMT was considerably increased when plants were exposed to salt stress [PMID 10799484] [PMID 12232019], which is consistent with the high demand for choline as osmoprotectant precursor in such plants. The release of choline from the different pathway levels is species-specific. Phosphocholine can either be directly dephosphorylated to release choline as observed in spinach [PMID 12232019] or incorporated into phosphatidylcholine with the subsequent release of choline, as in tobacco [PMID 10806254].
